superpathway of cytosolic glycolysis (plants), pyruvate dehydrogenase and TCA cycle

Organism: Carica papaya
Source: PapayaCyc enzyme list, placed on PMN pathways by enzyme name (computationally predicted pathway/genome database)

Identifier: PWY-5464
Pathway class: Generation of Precursor Metabolites and Energy
Sub-pathways: TCA cycle II (plants and fungi); glycolysis IV (plant cytosol); pyruvate decarboxylation to acetyl CoA
Linked pathways: β-D-fructofuranose 6-phosphate -> sucrose degradation III (sucrose invertase)
Expected taxonomic range: Viridiplantae
Evidence in the reference record: author statement, experimental
References: PMID 16798850

Summary (from the reference record of this pathway):
The glycolysis pathway represented here is also known as the 'Embden-Meyerhof-Parnas pathway'. First identified in yeast cells and mammalian tissue, it is now also seen as the 'central' metabolic pathway in plants, and can be found, if at least in part, in all organisms. Glycolysis has evolved as a catabolic anaerobic pathway that fulfills two essential functions: i) it oxidizes hexoses to generate ATP, reductants and pyruvate, and ii) it is an amphibolic pathway (pathway that involves both catabolism and anabolism) because it can reversibly produce hexoses from various low-molecular weight molecules. The ultimate purpose of the pathway is to convert carbon in its reduced form in storage carbohydrates (e.g. glycogen, starch and simpler carbohydrates such as sucrose, D-glucose and D-galactose). In plants, glycolysis is the predominant pathway fueling respiration (see TCA cycle) because, unlike animal mitochondria, plant mitochondria rarely respire fatty acids. In plants, this pathway occurs in two different subcellular locations: the cytosol and plastids, which are the sites of sucrose degradation III and starch degradation II, respectively. Whereas the plastidic glycolysis pathway (see glycolysis I) is identical to the conventional microbial glycolysis, the cytosolic pathway (i.e. this pathway) is slightly modified. These pathways can interact with one another though the action of highly selective transporters present in the inner plastid envelope. In chloroplasts in the dark, as well as in plastids of non-photosynthetic tissues, the primary function of glycolysis I is the degradation of starch to generate carbon skeletons, reductants and ATP for anabolic pathways such as that of fatty acid biosynthesis initiation I via acetyl-CoA biosynthesis (from pyruvate). In the cytosol, the same products are generated from the degradation of sucrose. The pathway starts with β-D-glucose-6-phosphate, which is made available from a variety of sources (in the plant plastids, it results from starch degradation II). The first committed step of glycolysis is the reversible conversion of β-D-glucose-6-phosphate into D-fructose-6-phosphate by an hexose phosphate isomerase, which changes the pyranose configuration of glucose into the furanose configuration of fructose. The second step is catalyzed by a phosphofructokinase in the presence of ATP; this step is irreversible (in the cytosol of plants, see sucrose degradation III, an alternative enzyme uses diphosphate instead of ATP). The third step is catalyzed by an aldolase which cleaves fructose-1,6-bisphosphate into interconvertable (they are keto-enol tautomers) two three-carbon fragments: D-glyceraldehyde-3-phosphate and dihydroxyacetone phosphate. The interconversion of these tautomers is facilitated by a triose phosphate isomerase. The following reaction, which adds one phosphate residue to D-glyceraldehyde-3-phosphate to form 1,3-bisphospho-D-glycerate, is freely reversible and requires NAD+ and phosphate. The next step releases one molecule of ATP during the conversion of 1,3-bisphospho-D-glycerate into 3-phospho-D-glycerate by a Mg2+-dependent glyceraldehyde-3-phosphate kinase. The next step requires little energy change and leads to the reversible transfer of a phosphate group from the 3- to the 2-hydroxyl group of glycerate, leading to the formation of 2-phospho-D-glycerate. The removal of a molecule of water by an enolase in the presence of Mg2+ converts 2-phospho-D-glycerate into phosphoenolpyruvate. The final step of glycolysis involves the ketolization of phosphoenolpyruvate to pyruvate by a pyruvate kinase, leading to the release of a molecule of ATP. In the cytosol, there are two alternative reactions to the plastidic pathway: EC 2.7.1.90 and EC 1.2.1.9. The former represents an alternative to EC 2.7.1.11; this reaction utilizes diphosphate rather than ATP to convert D-fructose-6-phosphate to fructose-1,6-bisphosphate. The plant cytosol lacks soluble inorganic alkaline pyrophosphatases (PPiases) and, consequently, contains higher concentrations of diphosphate (up to 0.3 mM ). It has been proposed that the utilization of pyrophosphate rather than that of ATP in glycolysis is favored under nutritional Pi deprivation or oxygen deficiency [PMID 15012287]. The latter reaction, EC 1.2.1.9, provides a bypass between D-glyceraldehyde-3-phosphate and 3-phospho-D-glycerate, which allows for their conversion without phosphorylation by a non-phosphorylating glyceraldehyde 3-P dehydrogenase [PMID 15012287, 16927206]. This reaction produces NADPH but not ATP. The overall process, which requires the initial investment of one molecule of ATP to produce fructose-1,6-bisphosphate, yields four molecules of ATP and two molecules of NADH for every molecule of hexose fed to the system. The fate of the final product of glycolysis, pyruvate, depends on the state of the oxygen supply and can be consumed, for example, by the TCA cycle via the formation acetyl-CoA in aerobic conditions, or degraded to ethanol or lactate under anaerobic conditions (see sucrose degradation to ethanol and lactate (anaerobic)).

Steps:
[glycolysis IV (plant cytosol)]
1. ATP + β-D-fructofuranose 6-phosphate => H+ + ADP + β-D-fructofuranose 1,6-bisphosphate (EC 2.7.1.11; 6PFRUCTPHOS-RXN)
   enzyme: 6-phosphofructokinase, encoded by EVM.TU.SUPERCONTIG_27.198, EVM.TU.SUPERCONTIG_55.34, evm.TU.contig_31592, EVM.TU.SUPERCONTIG_13.254, EVM.TU.SUPERCONTIG_13.255, evm.TU.contig_45843, EVM.TU.SUPERCONTIG_7.225, EVM.TU.SUPERCONTIG_78.43
2. β-D-fructofuranose 6-phosphate + diphosphate => H+ + phosphate + β-D-fructofuranose 1,6-bisphosphate (EC 2.7.1.90; 2.7.1.90-RXN)
   enzyme: diphosphate:fructose-6-phosphate 1-phosphotransferase, encoded by evm.TU.contig_24967.5, EVM.TU.SUPERCONTIG_1180.1
3. β-D-fructofuranose 1,6-bisphosphate <=> glycerone phosphate + D-glyceraldehyde 3-phosphate (EC 4.1.2.13; F16ALDOLASE-RXN)
   enzyme: fructose-bisphosphate aldolase, encoded by EVM.TU.SUPERCONTIG_3.390, EVM.TU.SUPERCONTIG_6.217, EVM.TU.SUPERCONTIG_119.50, EVM.TU.SUPERCONTIG_12.98, EVM.TU.SUPERCONTIG_65.85
   follows step 1
4. glycerone phosphate <=> D-glyceraldehyde 3-phosphate (EC 5.3.1.1; TRIOSEPISOMERIZATION-RXN)
   enzyme: triose-phosphate isomerase, encoded by EVM.TU.SUPERCONTIG_37.194, EVM.TU.SUPERCONTIG_81.140, EVM.TU.SUPERCONTIG_1.410
5. D-glyceraldehyde 3-phosphate + phosphate + NAD+ <=> H+ + 3-phospho-D-glyceroyl phosphate + NADH (EC 1.2.1.12; GAPOXNPHOSPHN-RXN)
   enzyme: glyceraldehyde-3-phosphate dehydrogenase, encoded by EVM.TU.SUPERCONTIG_26.159, EVM.TU.SUPERCONTIG_32.53, EVM.TU.SUPERCONTIG_4.81, EVM.TU.SUPERCONTIG_130.34, EVM.TU.SUPERCONTIG_70.33
   follows step 3
6. 3-phospho-D-glyceroyl phosphate + ADP <=> 3-phospho-D-glycerate + ATP (EC 2.7.2.3; PHOSGLYPHOS-RXN)
   enzyme: phosphoglycerate kinase, encoded by EVM.TU.SUPERCONTIG_2044.1, EVM.TU.SUPERCONTIG_514.3, EVM.TU.SUPERCONTIG_56.29
7. D-glyceraldehyde 3-phosphate + NADP+ + H2O => 2 H+ + 3-phospho-D-glycerate + NADPH (EC 1.2.1.9; 1.2.1.9-RXN)
   enzyme: NADP-dependent glyceraldehyde-3-phosphate dehydrogenase, encoded by EVM.TU.SUPERCONTIG_46.131
   follows step 4
8. 3-phospho-D-glycerate <=> 2-phospho-D-glycerate (EC 5.4.2.12; 3PGAREARR-RXN)
   enzyme: 2,3-bisphosphoglycerate-independent phosphoglycerate mutase, encoded by EVM.TU.SUPERCONTIG_9.169, EVM.TU.SUPERCONTIG_652.3
   follows step 6
9. 2-phospho-D-glycerate <=> phosphoenolpyruvate + H2O (EC 4.2.1.11; 2PGADEHYDRAT-RXN)
   enzyme: enolase, encoded by EVM.TU.SUPERCONTIG_3.274, EVM.TU.SUPERCONTIG_5.86, EVM.TU.SUPERCONTIG_112.83, EVM.TU.SUPERCONTIG_112.84, EVM.TU.SUPERCONTIG_112.86, EVM.TU.SUPERCONTIG_13.89
10. H+ + phosphoenolpyruvate + ADP => pyruvate + ATP (EC 2.7.1.40; PEPDEPHOS-RXN)
   enzyme: pyruvate kinase, encoded by EVM.TU.SUPERCONTIG_3.17, EVM.TU.SUPERCONTIG_3.18, EVM.TU.SUPERCONTIG_3.61, EVM.TU.SUPERCONTIG_3499.1, EVM.TU.SUPERCONTIG_44.141, EVM.TU.SUPERCONTIG_887.2, EVM.TU.SUPERCONTIG_5.103, EVM.TU.SUPERCONTIG_51.89, EVM.TU.SUPERCONTIG_52.86, EVM.TU.SUPERCONTIG_106.27, EVM.TU.SUPERCONTIG_6.419, EVM.TU.SUPERCONTIG_6.420, EVM.TU.SUPERCONTIG_119.25, EVM.TU.SUPERCONTIG_128.60
[pyruvate decarboxylation to acetyl CoA]
11. coenzyme A + a [pyruvate dehydrogenase E2 protein] N6-S-acetyldihydrolipoyl-L-lysine => acetyl-CoA + a [pyruvate dehydrogenase E2 protein] N6-dihydrolipoyl-L-lysine (EC 2.3.1.12; RXN0-1133)
   enzyme: lipoate acetyltransferase, encoded by EVM.TU.SUPERCONTIG_3.118, EVM.TU.SUPERCONTIG_1.184, EVM.TU.SUPERCONTIG_106.32, EVM.TU.SUPERCONTIG_66.53, EVM.TU.SUPERCONTIG_128.57
   follows step 13
12. a [pyruvate dehydrogenase E2 protein] N6-dihydrolipoyl-L-lysine + NAD+ => a [pyruvate dehydrogenase E2 protein] N6-lipoyl-L-lysine + NADH + H+ (EC 1.8.1.4; RXN0-1132)
   enzyme: dihydrolipoamide dehydrogenase, encoded by EVM.TU.SUPERCONTIG_929.4, EVM.TU.SUPERCONTIG_146.65
13. pyruvate + a [pyruvate dehydrogenase E2 protein] N6-lipoyl-L-lysine + H+ => a [pyruvate dehydrogenase E2 protein] N6-S-acetyldihydrolipoyl-L-lysine + CO2 (EC 1.2.4.1; RXN0-1134)
   enzyme: pyruvate:[dihydrolipoyllysine-residue acetyltransferase]-lipoyllysine 2-oxidoreductase, encoded by EVM.TU.SUPERCONTIG_246.2, EVM.TU.SUPERCONTIG_4.131, EVM.TU.SUPERCONTIG_4.132, EVM.TU.SUPERCONTIG_40.46, EVM.TU.SUPERCONTIG_5.322, EVM.TU.SUPERCONTIG_99.65, EVM.TU.SUPERCONTIG_123.56, EVM.TU.SUPERCONTIG_193.13
[TCA cycle II (plants and fungi)]
14. fumarate + H2O <=> (S)-malate (EC 4.2.1.2; FUMHYDR-RXN)
   enzyme: fumarase C, encoded by EVM.TU.SUPERCONTIG_27.118, EVM.TU.SUPERCONTIG_151.34
   follows step 22
15. (S)-malate + NAD+ <=> oxaloacetate + NADH + H+ (EC 1.1.1.37; MALATE-DEH-RXN)
   enzyme: malate dehydrogenase, encoded by EVM.TU.SUPERCONTIG_25.2, EVM.TU.SUPERCONTIG_40.72, EVM.TU.SUPERCONTIG_423.5, EVM.TU.SUPERCONTIG_44.59, EVM.TU.SUPERCONTIG_52.65, evm.TU.contig_33425, evm.TU.contig_43450, EVM.TU.SUPERCONTIG_129.41, EVM.TU.SUPERCONTIG_7.207, EVM.TU.SUPERCONTIG_131.66, EVM.TU.SUPERCONTIG_706.3, EVM.TU.SUPERCONTIG_20.65
16. acetyl-CoA + H2O + oxaloacetate => citrate + coenzyme A + H+ (EC 2.3.3.3, 2.3.3.16, 2.3.3.1; CITSYN-RXN)
   enzyme: citrate synthase, encoded by EVM.TU.SUPERCONTIG_50.64, EVM.TU.SUPERCONTIG_189.5
17. citrate <=> cis-aconitate + H2O (EC 4.2.1.3; ACONITATEDEHYDR-RXN)
   enzyme: aconitase, encoded by EVM.TU.SUPERCONTIG_87.76, EVM.TU.SUPERCONTIG_6.311, EVM.TU.SUPERCONTIG_12.301
18. cis-aconitate + H2O <=> D-threo-isocitrate (EC 4.2.1.3; ACONITATEHYDR-RXN)
   enzyme: aconitase, encoded by EVM.TU.SUPERCONTIG_87.76, EVM.TU.SUPERCONTIG_6.311, EVM.TU.SUPERCONTIG_12.301
19. NAD+ + D-threo-isocitrate => 2-oxoglutarate + NADH + CO2 (EC 1.1.1.286, 1.1.1.41; ISOCITRATE-DEHYDROGENASE-NAD+-RXN)
   enzyme: isocitrate dehydrogenase, encoded by EVM.TU.SUPERCONTIG_92.119, EVM.TU.SUPERCONTIG_108.34, EVM.TU.SUPERCONTIG_118.1, EVM.TU.SUPERCONTIG_118.2, EVM.TU.SUPERCONTIG_178.11, EVM.TU.SUPERCONTIG_178.15, EVM.TU.SUPERCONTIG_20.195
20. 2-oxoglutarate + coenzyme A + NAD+ => succinyl-CoA + CO2 + NADH (EC 1.2.1.105; 2OXOGLUTARATEDEH-RXN)
   no enzyme is linked to this step in the database
21. succinyl-CoA + ADP + phosphate <=> succinate + coenzyme A + ATP (EC 6.2.1.5; SUCCCOASYN-RXN)
   enzyme: succinyl-CoA synthetase, encoded by EVM.TU.SUPERCONTIG_0.121, EVM.TU.SUPERCONTIG_0.123, EVM.TU.SUPERCONTIG_165.34, EVM.TU.SUPERCONTIG_165.35
22. an electron-transfer quinone + succinate [in] <=> an electron-transfer quinol + fumarate [in] (EC 1.3.5.1; RXN-14971; location: inner membrane (sensu Gram-negative Bacteria))
   enzyme: succinate dehydrogenase, encoded by EVM.TU.SUPERCONTIG_283.8, EVM.TU.SUPERCONTIG_6.105, evm.TU.contig_35589.2, EVM.TU.SUPERCONTIG_130.56, EVM.TU.SUPERCONTIG_8.57

Genes (99): EVM.TU.SUPERCONTIG_27.198, EVM.TU.SUPERCONTIG_55.34, evm.TU.contig_31592, EVM.TU.SUPERCONTIG_13.254, EVM.TU.SUPERCONTIG_13.255, evm.TU.contig_45843, EVM.TU.SUPERCONTIG_7.225, EVM.TU.SUPERCONTIG_78.43, evm.TU.contig_24967.5, EVM.TU.SUPERCONTIG_1180.1, EVM.TU.SUPERCONTIG_3.390, EVM.TU.SUPERCONTIG_6.217, EVM.TU.SUPERCONTIG_119.50, EVM.TU.SUPERCONTIG_12.98, EVM.TU.SUPERCONTIG_65.85, EVM.TU.SUPERCONTIG_37.194, EVM.TU.SUPERCONTIG_81.140, EVM.TU.SUPERCONTIG_1.410, EVM.TU.SUPERCONTIG_26.159, EVM.TU.SUPERCONTIG_32.53, EVM.TU.SUPERCONTIG_4.81, EVM.TU.SUPERCONTIG_130.34, EVM.TU.SUPERCONTIG_70.33, EVM.TU.SUPERCONTIG_2044.1, EVM.TU.SUPERCONTIG_514.3, EVM.TU.SUPERCONTIG_56.29, EVM.TU.SUPERCONTIG_46.131, EVM.TU.SUPERCONTIG_9.169, EVM.TU.SUPERCONTIG_652.3, EVM.TU.SUPERCONTIG_3.274, EVM.TU.SUPERCONTIG_5.86, EVM.TU.SUPERCONTIG_112.83, EVM.TU.SUPERCONTIG_112.84, EVM.TU.SUPERCONTIG_112.86, EVM.TU.SUPERCONTIG_13.89, EVM.TU.SUPERCONTIG_3.17, EVM.TU.SUPERCONTIG_3.18, EVM.TU.SUPERCONTIG_3.61, EVM.TU.SUPERCONTIG_3499.1, EVM.TU.SUPERCONTIG_44.141, EVM.TU.SUPERCONTIG_887.2, EVM.TU.SUPERCONTIG_5.103, EVM.TU.SUPERCONTIG_51.89, EVM.TU.SUPERCONTIG_52.86, EVM.TU.SUPERCONTIG_106.27, EVM.TU.SUPERCONTIG_6.419, EVM.TU.SUPERCONTIG_6.420, EVM.TU.SUPERCONTIG_119.25, EVM.TU.SUPERCONTIG_128.60, EVM.TU.SUPERCONTIG_3.118, EVM.TU.SUPERCONTIG_1.184, EVM.TU.SUPERCONTIG_106.32, EVM.TU.SUPERCONTIG_66.53, EVM.TU.SUPERCONTIG_128.57, EVM.TU.SUPERCONTIG_929.4, EVM.TU.SUPERCONTIG_146.65, EVM.TU.SUPERCONTIG_246.2, EVM.TU.SUPERCONTIG_4.131, EVM.TU.SUPERCONTIG_4.132, EVM.TU.SUPERCONTIG_40.46, EVM.TU.SUPERCONTIG_5.322, EVM.TU.SUPERCONTIG_99.65, EVM.TU.SUPERCONTIG_123.56, EVM.TU.SUPERCONTIG_193.13, EVM.TU.SUPERCONTIG_27.118, EVM.TU.SUPERCONTIG_151.34, EVM.TU.SUPERCONTIG_25.2, EVM.TU.SUPERCONTIG_40.72, EVM.TU.SUPERCONTIG_423.5, EVM.TU.SUPERCONTIG_44.59, EVM.TU.SUPERCONTIG_52.65, evm.TU.contig_33425, evm.TU.contig_43450, EVM.TU.SUPERCONTIG_129.41, EVM.TU.SUPERCONTIG_7.207, EVM.TU.SUPERCONTIG_131.66, EVM.TU.SUPERCONTIG_706.3, EVM.TU.SUPERCONTIG_20.65, EVM.TU.SUPERCONTIG_50.64, EVM.TU.SUPERCONTIG_189.5, EVM.TU.SUPERCONTIG_87.76, EVM.TU.SUPERCONTIG_6.311, EVM.TU.SUPERCONTIG_12.301, EVM.TU.SUPERCONTIG_92.119, EVM.TU.SUPERCONTIG_108.34, EVM.TU.SUPERCONTIG_118.1, EVM.TU.SUPERCONTIG_118.2, EVM.TU.SUPERCONTIG_178.11, EVM.TU.SUPERCONTIG_178.15, EVM.TU.SUPERCONTIG_20.195, EVM.TU.SUPERCONTIG_0.121, EVM.TU.SUPERCONTIG_0.123, EVM.TU.SUPERCONTIG_165.34, EVM.TU.SUPERCONTIG_165.35, EVM.TU.SUPERCONTIG_283.8, EVM.TU.SUPERCONTIG_6.105, evm.TU.contig_35589.2, EVM.TU.SUPERCONTIG_130.56, EVM.TU.SUPERCONTIG_8.57
